L-lysine degradation via saccharopine pathway in Ustilaginoidea virens

Class: Amino-acid degradation. Proteins placed by automatic annotation (unreviewed entries).

Other members. Genes: UV8b_06350 (A0A8E5HVQ6)
